IMP biosynthesis via de novo pathway in Fibrobacter intestinalis

Class: Purine metabolism. Proteins placed by automatic annotation (unreviewed entries).

Sub-pathway: N(1)-(5-phospho-D-ribosyl)glycinamide from 5-phospho-alpha-D-ribose 1-diphosphate
Step 1 of 2: amidophosphoribosyltransferase (EC 2.4.2.14). Genes: purF (SAMN05720469_103127, A0A1M6R6G5), SAMN05720469_1345 (A0A1M6XRH3)
  5-phospho-beta-D-ribosylamine + L-glutamate + diphosphate = 5-phospho-alpha-D-ribose 1-diphosphate + L-glutamine + H2O [RHEA:14905]
Step 2 of 2: phosphoribosylamine--glycine ligase (EC 6.3.4.13). Genes: purD (SAMN05720469_10413, A0A1M6RIG2)
  5-phospho-beta-D-ribosylamine + glycine + ATP = N(1)-(5-phospho-beta-D-ribosyl)glycinamide + ADP + phosphate + H(+) [RHEA:17453]

Sub-pathway: N(2)-formyl-N(1)-(5-phospho-D-ribosyl)glycinamide from N(1)-(5-phospho-D-ribosyl)glycinamide (10-formyl THF route)
Step 1 of 1: phosphoribosylglycinamide formyltransferase 1 (EC 2.1.2.2). Genes: purN (SAMN05720469_14314, A0A1M6YJJ0)
  N(1)-(5-phospho-beta-D-ribosyl)glycinamide + (6R)-10-formyltetrahydrofolate = N(2)-formyl-N(1)-(5-phospho-beta-D-ribosyl)glycinamide + (6S)-5,6,7,8-tetrahydrofolate + H(+) [RHEA:15053]

Sub-pathway: N(2)-formyl-N(1)-(5-phospho-D-ribosyl)glycinamide from N(1)-(5-phospho-D-ribosyl)glycinamide (formate route)
Step 1 of 1: phosphoribosylglycinamide formyltransferase 2 (EC 6.3.1.21). Genes: purT (SAMN05720469_12420, A0A1M6WG88)
  N(1)-(5-phospho-beta-D-ribosyl)glycinamide + formate + ATP = N(2)-formyl-N(1)-(5-phospho-beta-D-ribosyl)glycinamide + ADP + phosphate + H(+) [RHEA:24829]

Sub-pathway: 5-amino-1-(5-phospho-D-ribosyl)imidazole from N(2)-formyl-N(1)-(5-phospho-D-ribosyl)glycinamide
Step 1 of 2: phosphoribosylformylglycinamidine synthase (EC 6.3.5.3). Genes: purL (SAMN05720469_10621, A0A1M6SDE6)
  N(2)-formyl-N(1)-(5-phospho-beta-D-ribosyl)glycinamide + L-glutamine + ATP + H2O = 2-formamido-N(1)-(5-O-phospho-beta-D-ribosyl)acetamidine + L-glutamate + ADP + phosphate + H(+) [RHEA:17129]
Step 2 of 2: phosphoribosylformylglycinamidine cyclo-ligase (EC 6.3.3.1). Genes: purM (SAMN05720469_13714, A0A1M6Y3I9)
  2-formamido-N(1)-(5-O-phospho-beta-D-ribosyl)acetamidine + ATP = 5-amino-1-(5-phospho-beta-D-ribosyl)imidazole + ADP + phosphate + H(+) [RHEA:23032]

Sub-pathway: 5-amino-1-(5-phospho-D-ribosyl)imidazole-4-carboxylate from 5-amino-1-(5-phospho-D-ribosyl)imidazole (N5-CAIR route)
Step 2 of 2: 5-(carboxyamino)imidazole ribonucleotide mutase (EC 5.4.99.18). Genes: purE (SAMN05720469_10412, A0A1M6RIE4)
  5-carboxyamino-1-(5-phospho-D-ribosyl)imidazole + H(+) = 5-amino-1-(5-phospho-D-ribosyl)imidazole-4-carboxylate [RHEA:13193]

Sub-pathway: 5-amino-1-(5-phospho-D-ribosyl)imidazole-4-carboxamide from 5-amino-1-(5-phospho-D-ribosyl)imidazole-4-carboxylate
Step 1 of 2: phosphoribosylaminoimidazolesuccinocarboxamide synthase (EC 6.3.2.6). Genes: purC (SAMN05720469_10475, A0A1M6RQ22)
  5-amino-1-(5-phospho-D-ribosyl)imidazole-4-carboxylate + L-aspartate + ATP = (2S)-2-[5-amino-1-(5-phospho-beta-D-ribosyl)imidazole-4-carboxamido]succinate + ADP + phosphate + 2 H(+) [RHEA:22628]
Step 2 of 2: adenylosuccinate lyase (EC 4.3.2.2). Genes: SAMN05720469_1518 (A0A1M6Z139)
  (2S)-2-[5-amino-1-(5-phospho-beta-D-ribosyl)imidazole-4-carboxamido]succinate = 5-amino-1-(5-phospho-beta-D-ribosyl)imidazole-4-carboxamide + fumarate [RHEA:23920]
  N(6)-(1,2-dicarboxyethyl)-AMP = fumarate + AMP [RHEA:16853]

Sub-pathway: formate from 10-formyl-5,6,7,8-tetrahydrofolate
Step 1 of 1: formyltetrahydrofolate deformylase (EC 3.5.1.10). Genes: purU (SAMN05720469_10777, A0A1M6SVN2)
  (6R)-10-formyltetrahydrofolate + H2O = (6S)-5,6,7,8-tetrahydrofolate + formate + H(+) [RHEA:19833]
